Pathway: DNA replication - Novilysobacter luteus
KEGG pathway llz03030
Organism: Novilysobacter luteus (Prokaryotes > Bacteria > other Gammaproteobacteria > Novilysobacter)
Genes are placed on KEGG's reference pathway by orthology. The organism may not use every step.
Class: Genetic Information Processing > Replication and repair

## Genes
* dnaQ (LYB30171_01806): DNA polymerase III subunit epsilon [K02342; EC 2.7.7.7]
* dnaE (LYB30171_01757): DNA polymerase III subunit alpha [K02337; EC 2.7.7.7]
* ruvB_1 (LYB30171_01797): Holliday junction ATP-dependent DNA helicase RuvB [K02343; EC 2.7.7.7]
* holB (LYB30171_00982): DNA polymerase III subunit delta' [K02341; EC 2.7.7.7]
* holA (LYB30171_01792): DNA polymerase III subunit delta [K02340; EC 2.7.7.7]
* holC (LYB30171_02279): DNA polymerase III subunit chi [K02339; EC 2.7.7.7]
* dnaN (LYB30171_00027): Beta sliding clamp [K02338; EC 2.7.7.7]
* dnaB (LYB30171_01447): Replicative DNA helicase [K02314; EC 5.6.2.3]
* dnaG (LYB30171_02440): DNA primase [K02316; EC 2.7.7.101]
* ssb (LYB30171_00863): Single-stranded DNA-binding protein [K03111]
* rnhA (LYB30171_01807): Ribonuclease HI [K03469; EC 3.1.26.4]
* rnhB (LYB30171_01751): Ribonuclease HII [K03470; EC 3.1.26.4]
* polA_1 (LYB30171_00229): DNA polymerase I [K02335; EC 2.7.7.7]
* ligA_2 (LYB30171_01501): DNA ligase [K01972; EC 6.5.1.2]
